Fatty acid beta-oxidation in Haloferax profundi

Class: Lipid metabolism. Proteins placed by automatic annotation (unreviewed entries).

Other members. Genes: AUR66_14310 (A0A0W1SM99)
